Heme O biosynthesis in Aeromicrobium phoceense

Class: Porphyrin-containing compound metabolism. Proteins placed by automatic annotation (unreviewed entries).

Sub-pathway: heme O from protoheme
Step 1 of 1: heme o synthase (EC 2.5.1.141). Genes: ctaB (H1W00_10215, A0A838XJA1)
  heme b + (2E,6E)-farnesyl diphosphate + H2O = Fe(II)-heme o + diphosphate [RHEA:28070]
